MapMan bin: External stimuli response > multi-stress
Species: Lactuca sativa
Database: MapMan bin assignment (PLAZA 5.0)
Identifier: 26.12
Parent bin: External stimuli response
Child terms with annotated genes: External stimuli response > multi-stress > regulatory protein (TSPO) (2)

External stimuli response > multi-stress > regulatory protein (TSPO) (2):
Lsat_1_v5_gn_5_190540 Lsat_1_v5_gn_9_1141
